DNA replication in Phoenix dactylifera

Class: Genetic information processing. Proteins placed by automatic annotation (unreviewed entries).

Member: ribonucleoside-diphosphate reductase (EC 1.17.4.1). Genes: LOC103704373 (A0A8B7BUW4), LOC103723272 (A0A8B7D3P2), LOC103723590 (A0A8B7D4P3)
  a 2'-deoxyribonucleoside 5'-diphosphate + [thioredoxin]-disulfide + H2O = a ribonucleoside 5'-diphosphate + [thioredoxin]-dithiol [RHEA:23252]
